Galactose metabolism in Shewanella mangrovi

Class: Carbohydrate metabolism. Proteins placed by automatic annotation (unreviewed entries).

Member: UDP-glucose 4-epimerase (EC 5.1.3.2). Genes: HR45_13695 (A0A094LP12), HR45_12580 (A0A094LPI4)
  UDP-alpha-D-glucose = UDP-alpha-D-galactose [RHEA:22168]
